Organism: Homo sapiens

Components:
NAGLU (Alpha-N-acetylglucosaminidase, UniProt P54802)
OSBPL5 (Oxysterol-binding protein-related protein 5, UniProt Q9H0X9)

hu.MAP: huMAP3_07086.1
Evidence: machine learning method evidence used in automatic assertion (ECO:0008004)

Complex: Predicted complex NAGLU-OSBPL5
Complex Portal accession: CPX-21669